Penicillin and cephalosporin biosynthesis - Allocoleopsis franciscana
KEGG pathway mic00311
Organism: Allocoleopsis franciscana (Prokaryotes > Bacteria > Cyanobacteriota > Allocoleopsis)
Projected from a reference pathway through KEGG orthologs, so not all of it need apply to this organism.
Class: Metabolism > Biosynthesis of other secondary metabolites

Reactions
* Isopenicillin N <=> Penicillin N (R04147, EC 5.1.1.17). Catalysed by isopenicillin-N epimerase: Mic7113_6306.
* Penicillin => Penicilloic acid. Penicillin + H2O <=> Penicilloic acid (R06363, EC 3.5.2.6). Catalysed by beta-lactamase class A: Mic7113_2642, Mic7113_1814, Mic7113_4296.
